UMP biosynthesis via de novo pathway in Starkeya nomas

Class: Pyrimidine metabolism. Proteins placed by automatic annotation (unreviewed entries).

Sub-pathway: (S)-dihydroorotate from bicarbonate
Step 1 of 3: carbamoyl-phosphate synthase (glutamine-hydrolyzing) (EC 6.3.5.5); glutaminase (EC 3.5.1.2). Genes: carA (STARVERO_01789, A0A5S9NVS0)
  hydrogencarbonate + L-glutamine + 2 ATP + H2O = carbamoyl phosphate + L-glutamate + 2 ADP + phosphate + 2 H(+) [RHEA:18633]
  L-glutamine + H2O = L-glutamate + NH4(+) [RHEA:15889]
Step 1 of 3: carbamoyl-phosphate synthase (glutamine-hydrolyzing) (EC 6.3.5.5); carbamoyl-phosphate synthase (ammonia) (EC 6.3.4.16). Genes: carB (STARVERO_01790, A0A5S9NVT1)
  hydrogencarbonate + L-glutamine + 2 ATP + H2O = carbamoyl phosphate + L-glutamate + 2 ADP + phosphate + 2 H(+) [RHEA:18633]
  hydrogencarbonate + NH4(+) + 2 ATP = carbamoyl phosphate + 2 ADP + phosphate + 2 H(+) [RHEA:18029]
Step 2 of 3: aspartate carbamoyltransferase (EC 2.1.3.2). Genes: pyrB (STARVERO_02232, A0A5S9P4G6)
  carbamoyl phosphate + L-aspartate = N-carbamoyl-L-aspartate + phosphate + H(+) [RHEA:20013]
Step 3 of 3: dihydroorotase (EC 3.5.2.3). Genes: pyrC (STARVERO_02233, A0A5S9P487)
  (S)-dihydroorotate + H2O = N-carbamoyl-L-aspartate + H(+) [RHEA:24296]

Sub-pathway: orotate from (S)-dihydroorotate (quinone route)
Step 1 of 1: dihydroorotate dehydrogenase (quinone) (EC 1.3.5.2). Genes: pyrD (STARVERO_04266, A0A5S9Q7A3)
  (S)-dihydroorotate + a quinone = orotate + a quinol [RHEA:30187]

Sub-pathway: UMP from orotate
Step 1 of 2: orotate phosphoribosyltransferase (EC 2.4.2.10). Genes: pyrE (STARVERO_01259, A0A5S9NLZ3)
  orotidine 5'-phosphate + diphosphate = orotate + 5-phospho-alpha-D-ribose 1-diphosphate [RHEA:10380]
Step 2 of 2: orotidine-5'-phosphate decarboxylase (EC 4.1.1.23). Genes: pyrF (STARVERO_04013, A0A5S9Q3I3)
  orotidine 5'-phosphate + H(+) = UMP + CO2 [RHEA:11596]
